One subsystem of EMBL GEMs Kriegella aquimaris DSM 19886, a genome-scale metabolic model of Kriegella aquimaris DSM 19886: 15 reactions and 9 genes.
The model file names no subsystems; reactions are grouped by the subsystem or pathway that their identifiers have in BiGG, VMH, KEGG or MetaCyc, so a group may be only a fragment of its pathway.

1. Phosphoribosylpyrophosphate synthetase, EC 2.7.6.1
   ATP + Alpha-D-Ribose 5-phosphate <-> AMP + H+ + 5-Phospho-alpha-D-ribose 1-diphosphate  (cytosol)
   Genes: WP_089891702.1

2. ATP phosphoribosyltransferase, EC 2.4.2.17
   ATP + 5-Phospho-alpha-D-ribose 1-diphosphate -> Diphosphate + 1-(5-Phosphoribosyl)-ATP  (cytosol)
   Genes: WP_089884605.1

3. Phosphoribosyl-ATP pyrophosphatase, EC 3.6.1.31
   H2O + 1-(5-Phosphoribosyl)-ATP -> H+ + Diphosphate + 1-(5-Phosphoribosyl)-AMP  (cytosol)
   Genes: WP_089884601.1 or WP_089886145.1

4. Phosphoribosyl-AMP cyclohydrolase, EC 3.5.4.19
   H2O + 1-(5-Phosphoribosyl)-AMP -> 1-(5-Phosphoribosyl)-5-[(5-phosphoribosylamino)methylideneamino]imidazole-4-carboxamide  (cytosol)
   Genes: WP_089884601.1 or WP_089886145.1

5. 1-(5-phosphoribosyl)-5-[(5-phosphoribosylamino)methylideneamino)imidazole-4-carboxamide isomerase, EC 5.3.1.16
   1-(5-Phosphoribosyl)-5-[(5-phosphoribosylamino)methylideneamino]imidazole-4-carboxamide <-> 5-[(5-phospho-1-deoxyribulos-1-ylamino)methylideneamino]-1-(5-phosphoribosyl)imidazole-4-carboxamide  (cytosol)
   Genes: WP_089884594.1

6. Imidazole-glycerol-3-phosphate synthase, EC 4.1.3.-
   L-Glutamine + 5-[(5-phospho-1-deoxyribulos-1-ylamino)methylideneamino]-1-(5-phosphoribosyl)imidazole-4-carboxamide -> 5-Amino-1-(5-Phospho-D-ribosyl)imidazole-4-carboxamide + D-erythro-1-(Imidazol-4-yl)glycerol 3-phosphate + L-Glutamate + H+  (cytosol)
   Genes: WP_089884592.1

7. Imidazoleglycerol-phosphate dehydratase, EC 4.2.1.19
   D-erythro-1-(Imidazol-4-yl)glycerol 3-phosphate -> H2O + 3-(Imidazol-4-yl)-2-oxopropyl phosphate  (cytosol)
   Genes: WP_089884597.1

8. Histidinol-phosphate transaminase, EC 2.6.1.9
   L-Glutamate + 3-(Imidazol-4-yl)-2-oxopropyl phosphate -> 2-Oxoglutarate + L-Histidinol phosphate  (cytosol)
   Genes: WP_089884600.1

9. Histidinol-phosphatase, EC 3.1.3.15
   H2O + L-Histidinol phosphate -> L-Histidinol + Phosphate  (cytosol)
   Genes: WP_089884597.1

10. Histidinol dehydrogenase, EC 1.1.1.23
   H2O + L-Histidinol + 2 NAD+ -> 3 H+ + L-Histidine + 2 NADH  (cytosol)
   Genes: WP_089884601.1

11. Histidase r, EC 4.3.1.3
   L-Histidine -> Ammonium + Urocanate  (cytosol)
   Genes: WP_089891507.1

12. Urocanase, EC 4.2.1.49
   H2O + Urocanate -> 4-Imidazolone-5-propanoate  (cytosol)

13. Imidazolonepropionase, EC 3.5.2.7
   H2O + 4-Imidazolone-5-propanoate -> H+ + N-Formimidoyl-L-glutamate  (cytosol)

14. FORGLUIH, EC 3.5.3.13
   2 H+ + H2O + N-Formimidoyl-L-glutamate -> Ammonia + N-Formyl-L-glutamate  (cytosol)

15. N-Formyl-L-glutamate amidohydrolase, EC 3.5.1.68
   H2O + N-Formyl-L-glutamate -> Formate + L-Glutamate + 2 H+  (cytosol)

Genes: WP_089884605.1, WP_089891507.1, WP_089884601.1, WP_089884597.1, WP_089884600.1, WP_089884592.1, WP_089886145.1, WP_089884594.1, WP_089891702.1

Subsystem: Histidine metabolism